A KEGG organism pathway
Organism: Komagataeibacter sucrofermentans (Prokaryotes > Bacteria > Alphaproteobacteria > Komagataeibacter)
Derived from the reference map by orthology, which does not show that the pathway is active here.

## Reactions
* L-Selenocysteine => L-Alanine + Hydrogen selenide. L-Selenocysteine + Reduced acceptor <=> Hydrogen selenide + L-Alanine + Acceptor (R03599, EC 4.4.1.16). Catalysed by cysteine desulfurase / selenocysteine lyase: ACM0P6_05300.
* Selenate => Adenylyl selenate. ATP + Selenate <=> Diphosphate + Adenylyl selenate (R04929, EC 2.7.7.4). Catalysed by bifunctional enzyme CysN/CysC: cysC (ACM0P6_03310); sulfate adenylyltransferase subunit 2: cysD (ACM0P6_03315).
* L-Selenocystathionine => Selenohomocysteine. L-Selenocystathionine + H2O <=> Selenohomocysteine + Ammonia + Pyruvate (R04941, EC 4.4.1.13). Catalysed by cysteine-S-conjugate beta-lyase: metC (ACM0P6_04310).
* Selenohomocysteine => L-Selenomethionine. Selenohomocysteine + 5-Methyltetrahydropteroyltri-L-glutamate <=> L-Selenomethionine + Tetrahydropteroyltri-L-glutamate (R09365, EC 2.1.1.13). Catalysed by 5-methyltetrahydrofolate--homocysteine methyltransferase: metH (ACM0P6_10600).
* L-Selenomethionine => Selenomethionyl-tRNA(Met). ATP + L-Selenomethionine + tRNA(Met) <=> AMP + Diphosphate + Selenomethionyl-tRNA(Met) (R04773, EC 6.1.1.10). Catalysed by methionyl-tRNA synthetase: metG (ACM0P6_04010).
* Selenite => Hydrogen selenide. Hydrogen selenide + 3 NADP+ + 3 H2O <=> Selenite + 3 NADPH + 5 H+ (R03596, EC 1.8.1.9). Catalysed by thioredoxin reductase (NADPH): trxB (ACM0P6_04590), ACM0P6_08000.
* Methylselenic acid => Methaneselenol. 2 NADPH + 2 H+ + Methylselenic acid <=> 2 NADP+ + 2 H2O + Methaneselenol (R09372, EC 1.8.1.9). Catalysed by thioredoxin reductase (NADPH): trxB, ACM0P6_08000.

Name of this pathway: Selenocompound metabolism - Komagataeibacter sucrofermentans
KEGG pathway ksu00450
Class: Metabolism > Metabolism of other amino acids
